UMP biosynthesis via salvage pathway in Bdellovibrio bacteriovorus HD100

Class: Pyrimidine metabolism. Proteins placed by automatic annotation (unreviewed entries).

Sub-pathway: UMP from uracil
Step 1 of 1: uracil phosphoribosyltransferase (EC 2.4.2.9). Genes: upp (Bd1531, Q6MMU2)
  UMP + diphosphate = 5-phospho-alpha-D-ribose 1-diphosphate + uracil [RHEA:13017]

Not placed at a step:
Other members. Genes: udk (Bd2645, Q6MJX1), udk (Bd1530, Q6MMU3)
